Acute myeloid leukemia - Talpa occidentalis (Iberian mole)
KEGG pathway tod05221
Organism: Talpa occidentalis (Iberian mole) (Eukaryotes > Animals > Mammals > Eulipotyphla)
Projected from a reference pathway through KEGG orthologs, so not all of it need apply to this organism.
Class: Human Diseases > Cancer: specific types

Interactions and regulation (reference wiring, genes placed by orthology):
  Key: -> activation, -| inhibition, => induced expression, =| repressed expression, --- binding, -+- dissociation, ..> indirect effect, -/- lost interaction, ... state change.
  KIT -> PIK3CD group (PIK3CD, PIK3CA, PIK3CB, PIK3R3, PIK3R2, PIK3R1); GRB2; STAT3/STAT5B/119230792 [STAT5A]
  GRB2 -> SOS2/SOS1
  SOS2/SOS1 -> HRAS/KRAS/NRAS
  HRAS/KRAS/NRAS -> PIK3CD group; BRAF/RAF1/ARAF
  PIK3CD group is linked to AKT1/AKT3/AKT2 via Phosphatidylinositol-3,4,5-trisphosphate
  AKT1/AKT3/AKT2 -> CHUK/IKBKB/IKBKG; MTOR (phosphorylation)
  AKT1/AKT3/AKT2 -| BAD (phosphorylation)
  CHUK/IKBKB/IKBKG ..> NFKB1/RELA
  MTOR -> RPS6KB1/RPS6KB2
  MTOR -| EIF4EBP1
  BRAF/RAF1/ARAF -> MAP2K1/MAP2K2 (phosphorylation)
  MAP2K1/MAP2K2 -> MAPK1/MAPK3 (phosphorylation)
  STAT3/STAT5B/119230792 [STAT5A] => PIM1; PIM2
  FLT3 -> PIK3CD group; GRB2; STAT3/STAT5B/119230792 [STAT5A]
  FLT3 -| CEBPA; SPI1
  SPI1 -/- CD14; 119241701 [ITGAM]; FCGR1A
  NRAS -> PIK3CD group; BRAF/RAF1/ARAF
  KRAS -> PIK3CD group; BRAF/RAF1/ARAF
  RUNX1 -/- CSF1R; MPO; CSF2
  RUNX1/RUNX1T1 -| CEBPA; SPI1
  RUNX1/RUNX1T1 => JUP
  JUP => CCND1/119246910 [CCND1]; MYC; PPARD
  JUP --- TCF7 group (TCF7, TCF7L1, TCF7L2, LEF1)
  SPI1 -/- CSF1R
  RARA/PML => CCNA2/CCNA1; JUP; RARA/ZBTB16; MYC
  RARA/PML -| SPI1
  RARA/PML =| CEBPE
  RARA/ZBTB16 => CCNA2/CCNA1; JUP
  RARA/ZBTB16 =| DUSP6

Genes:
  PIK3CD (119236721): phosphatidylinositol 4,5-bisphosphate 3-kinase catalytic subunit delta isoform [K00922; EC 2.7.1.153]
  PIK3CA (119257304): phosphatidylinositol 4,5-bisphosphate 3-kinase catalytic subunit alpha isoform [K00922; EC 2.7.1.153]
  PIK3CB (119257726): phosphatidylinositol 4,5-bisphosphate 3-kinase catalytic subunit beta isoform isoform X1 [K00922; EC 2.7.1.153]
  BAD (119250022): bcl2-associated agonist of cell death isoform X1 [K02158]
  NFKB1 (119243680): nuclear factor NF-kappa-B p105 subunit isoform X1 [K02580]
  TCF7 (119243471): transcription factor 7 isoform X1 [K02620]
  PIK3R3 (119237093): phosphatidylinositol 3-kinase regulatory subunit gamma isoform X1 [K02649]
  PIK3R2 (119241117): phosphatidylinositol 3-kinase regulatory subunit beta [K02649]
  PIK3R1 (119260810): phosphatidylinositol 3-kinase regulatory subunit alpha isoform X1 [K02649]
  HRAS (119249824): GTPase HRas isoform X1 [K02833]
  SOS2 (119239071): son of sevenless homolog 2 [K03099]
  SOS1 (119259378): son of sevenless homolog 1 isoform X1 [K03099]
  GRB2 (119232938): growth factor receptor-bound protein 2 [K04364]
  BRAF (119247810): serine/threonine-protein kinase B-raf isoform X1 [K04365; EC 2.7.11.1]
  RAF1 (119255730): RAF proto-oncogene serine/threonine-protein kinase isoform X1 [K04366; EC 2.7.11.1]
  MAP2K1 (119238768): dual specificity mitogen-activated protein kinase kinase 1 isoform X1 [K04368; EC 2.7.12.2]
  MAP2K2 (119240577): dual specificity mitogen-activated protein kinase kinase 2 [K04369; EC 2.7.12.2]
  MAPK1 (119234388): mitogen-activated protein kinase 1 [K04371; EC 2.7.11.24]
  MAPK3 (119241775): LOW QUALITY PROTEIN: mitogen-activated protein kinase 3 [K04371; EC 2.7.11.24]
  MYC (119238040): LOW QUALITY PROTEIN: myc proto-oncogene protein [K04377]
  CD14 (119242904): monocyte differentiation antigen CD14 [K04391]
  AKT1 (119239481): RAC-alpha serine/threonine-protein kinase [K04456; EC 2.7.11.1]
  AKT3 (119244519): RAC-gamma serine/threonine-protein kinase isoform X3 [K04456; EC 2.7.11.1]
  AKT2 (119249321): RAC-beta serine/threonine-protein kinase [K04456; EC 2.7.11.1]
  CHUK (119233588): inhibitor of nuclear factor kappa-B kinase subunit alpha isoform X2 [K04467; EC 2.7.11.10]
  TCF7L1 (119259123): transcription factor 7-like 1 isoform X1 [K04490]
  TCF7L2 (119234547): LOW QUALITY PROTEIN: transcription factor 7-like 2 [K04491]
  LEF1 (119242944): lymphoid enhancer-binding factor 1 isoform X1 [K04492]
  119246910: G1/S-specific cyclin-D1 [K04503]
  CCND1 (119249876): G1/S-specific cyclin-D1 [K04503]
  PPARD (119252377): peroxisome proliferator-activated receptor delta [K04504]
  RPS6KB1 (119232527): ribosomal protein S6 kinase beta-1 isoform X1 [K04688; EC 2.7.11.1]
  RPS6KB2 (119249909): ribosomal protein S6 kinase beta-2 isoform X1 [K04688; EC 2.7.11.1]
  STAT3 (119232887): signal transducer and activator of transcription 3 isoform X1 [K04692]
  PIM1 (119252406): serine/threonine-protein kinase pim-1 [K04702; EC 2.7.11.1]
  RELA (119248814): transcription factor p65 isoform X1 [K04735]
  CSF1R (119243273): macrophage colony-stimulating factor 1 receptor [K05090; EC 2.7.10.1]
  KIT (119261155): mast/stem cell growth factor receptor Kit isoform X1 [K05091; EC 2.7.10.1]
  FLT3 (119258796): receptor-type tyrosine-protein kinase FLT3 [K05092; EC 2.7.10.1]
  CSF2 (119242737): granulocyte-macrophage colony-stimulating factor [K05427]
  119241701: integrin alpha M [K06461]
  FCGR1A (119235968): high affinity immunoglobulin gamma Fc receptor I [K06498]
  CCNA2 (119234789): cyclin-A2 [K06627]
  CCNA1 (119258844): cyclin-A1 [K06627]
  MTOR (119235686): serine/threonine-protein kinase mTOR [K07203; EC 2.7.11.1]
  EIF4EBP1 (119257810): eukaryotic translation initiation factor 4E-binding protein 1 [K07205]
  IKBKB (119257853): inhibitor of nuclear factor kappa-B kinase subunit beta isoform X2 [K07209; EC 2.7.11.10]
  IKBKG (119245781): NF-kappa-B essential modulator isoform X1 [K07210]
  KRAS (119247626): GTPase KRas isoform X1 [K07827]
  NRAS (119236713): GTPase NRas [K07828]
  RUNX1 (119257211): runt-related transcription factor 1 [K08367]
  RARA (119232992): retinoic acid receptor alpha [K08527]
  PIM2 (119246170): serine/threonine-protein kinase pim-2 [K08806; EC 2.7.11.1]
  ARAF (119246187): serine/threonine-protein kinase A-Raf [K08845; EC 2.7.11.1]
  CEBPA (119250416): CCAAT/enhancer binding protein (C/EBP), alpha [K09055]
  SPI1 (119254521): transcription factor PU.1 [K09438]
  CEBPE (119238920): CCAAT/enhancer binding protein (C/EBP), epsilon [K10051]
  RUNX1T1 (119239858): CBFA2/RNUX1 translocation partner 1 [K10053]
  PML (119238431): protein PML isoform X1 [K10054; EC 2.3.2.-]
  ZBTB16 (119240690): zinc finger and BTB domain-containing protein 16 [K10055]
  JUP (119230709): junction plakoglobin [K10056]
  MPO (119231003): myeloperoxidase [K10789; EC 1.11.2.2]
  119230792: signal transducer and activator of transcription 5A [K11223]
  STAT5B (119232882): signal transducer and activator of transcription 5B [K11224]
  DUSP6 (119247447): dual specificity protein phosphatase 6 [K21946; EC 3.1.3.16, 3.1.3.48]
